# Protein modification > methylation

Organism: Sorghum bicolor
Source: MapMan bin assignment (PLAZA 5.0)

Protein modification > methylation > glutamate O-carboxy-methyltransferase (1):
- LOC8076587 (O-methyltransferase MdmC)

Protein modification > methylation > type-I arginine N-methyltransferase (PRMT10) (1):
LOC8068760

Protein modification > methylation > type-II arginine N-methyltransferase (PRMT7) (1):
LOC8066868

Protein modification > methylation > protein-S-isoprenylcysteine O-carboxy-methyltransferase (1):
LOC8085675

Identifier: 18.10
Parent bin: Protein modification
Child terms with annotated genes: Protein modification > methylation > glutamate O-carboxy-methyltransferase (1); Protein modification > methylation > type-I arginine N-methyltransferase (PRMT10) (1); Protein modification > methylation > type-II arginine N-methyltransferase (PRMT7) (1); Protein modification > methylation > protein-S-isoprenylcysteine O-carboxy-methyltransferase (1)
